Complex: Predicted complex ARB2A-FBH1-FBXO38-TTC9C and others
Organism: Homo sapiens
Complex Portal accession: CPX-17132

Components:
ZXDB (Zinc finger X-linked protein ZXDB, UniProt P98169)
FBXO38 (F-box only protein 38, UniProt Q6PIJ6)
TTC9C (Tetratricopeptide repeat protein 9C, UniProt Q8N5M4)
FBH1 (F-box DNA helicase 1, UniProt Q8NFZ0)
ARB2A (Cotranscriptional regulator ARB2A, UniProt Q8WUF8)

hu.MAP: huMAP3_11002.1
Evidence: machine learning method evidence used in automatic assertion (ECO:0008004)